# Amino acid metabolism > biosynthesis > glutamate family > glutamate-derived amino acids > proline > main pathway > pyrroline-5-carboxylate synthetase

Organism: Trifolium pratense
Source: MapMan bin assignment (PLAZA 5.0)

Genes assigned to this bin (3):
- TPR.G27326
- TPR.G17887
- TPR.G10324

Identifier: 4.1.1.1.4.1.1
Parent bin: Amino acid metabolism > biosynthesis > glutamate family > glutamate-derived amino acids > proline > main pathway
